A KEGG organism pathway
Organism: Bison bison bison (American bison) (Eukaryotes > Animals > Mammals > Artiodactyla)
Genes are placed on KEGG's reference pathway by orthology. The organism may not use every step.

Reaction sequence 1:
1) N-Acylsphingosine => Galactosylceramide. UDP-alpha-D-galactose + N-Acylsphingosine <=> UDP + Galactosylceramide (R01500, EC 2.4.1.47). Catalysed by ceramide galactosyltransferase: UGT8 (105002052).
2) Galactosylceramide => Sulfatide. 3'-Phosphoadenylyl sulfate + Galactosylceramide <=> Adenosine 3',5'-bisphosphate + Sulfatide (R04017, EC 2.8.2.11). Catalysed by galactosylceramide sulfotransferase: GAL3ST1 (104980233).
3) New starting compound: 1-Alkyl-2-acylglycerol => Galactosyl-1-alkyl-2-acylglycerol. 1-Alkyl-2-acylglycerol + UDP-alpha-D-galactose <=> Galactosyl-1-alkyl-2-acylglycerol + UDP (R10804, EC 2.4.1.47). Catalysed by ceramide galactosyltransferase: UGT8.
4) Galactosyl-1-alkyl-2-acylglycerol => Seminolipid. 3'-Phosphoadenylyl sulfate + Galactosyl-1-alkyl-2-acylglycerol <=> Adenosine 3',5'-bisphosphate + Seminolipid (R10805, EC 2.8.2.11). Catalysed by galactosylceramide sulfotransferase: GAL3ST1.

Further reactions:
  1-(1-Alkenyl)-sn-glycero-3-phosphocholine => sn-Glycero-3-phosphocholine. 1-(1-Alkenyl)-sn-glycero-3-phosphocholine + H2O <=> Aldehyde + sn-Glycero-3-phosphocholine (R02745, EC 3.3.2.2). Catalysed by alkenylglycerophosphocholine hydrolase: TMEM86B (104986700), TMEM86A (105001987).
  sn-Glycero-3-phosphoethanolamine => 1-(1-Alkenyl)-sn-glycero-3-phosphoethanolamine. 1-(1-Alkenyl)-sn-glycero-3-phosphoethanolamine + H2O <=> Aldehyde + sn-Glycero-3-phosphoethanolamine (R03415, EC 3.3.2.2). Catalysed by alkenylglycerophosphocholine hydrolase: TMEM86B, TMEM86A.
  1-(1-Alkenyl)-sn-glycero-3-phosphoethanolamine => O-1-Alk-1-enyl-2-acyl-sn-glycero-3-phosphoethanolamine. Acyl-CoA + 1-(1-Alkenyl)-sn-glycero-3-phosphoethanolamine <=> CoA + O-1-Alk-1-enyl-2-acyl-sn-glycero-3-phosphoethanolamine (R04413, EC 2.3.1.121). Catalysed by lysophospholipid acyltransferase: LPCAT4 (104991611).
  O-1-Alk-1-enyl-2-acyl-sn-glycero-3-phosphoethanolamine => 1-(1-Alkenyl)-sn-glycero-3-phosphoethanolamine. O-1-Alk-1-enyl-2-acyl-sn-glycero-3-phosphoethanolamine + H2O <=> 1-(1-Alkenyl)-sn-glycero-3-phosphoethanolamine + Carboxylate (R07379, EC 3.1.1.4). Catalysed by secretory phospholipase A2: PLA2G1B (104980052), PLA2G3 (104980157), PLA2G2E (104981059), 104981060, 104981061, PLA2G5 (104981062), PLA2G2D (104981063), PLA2G2C (104981065), PLA2G2F (104981226), 104988549, PLA2G12B (104997492), PLA2G12A (105002080); phospholipase B1, membrane-associated: PLB1 (104989134); cytosolic phospholipase A2: PLA2G4D (104994440), PLA2G4F (104994441), PLA2G4B (104994471), PLA2G4E (104994473), PLA2G4A (104998054); calcium-independent phospholipase A2: PLA2G6 (104992278); HRAS-like suppressor 3: 104987172, 104987173, 104998649, 104998715, 104998716, 104998717.
  1-(1-Alkenyl)-sn-glycero-3-phosphoethanolamine => 1-(1-Alkenyl)-sn-glycerol. 1-(1-Alkenyl)-sn-glycero-3-phosphoethanolamine + H2O <=> 1-(1-Alkenyl)-sn-glycerol + Ethanolamine phosphate (R07380, EC 3.1.4.-). Catalysed by ectonucleotide pyrophosphatase/phosphodiesterase family member 6: ENPP6 (104985535).
  1-(1-Alkenyl)-sn-glycero-3-phosphoethanolamine => 1-(1-Alkenyl)-sn-glycero-3-phosphate. 1-(1-Alkenyl)-sn-glycero-3-phosphoethanolamine + H2O <=> 1-(1-Alkenyl)-sn-glycero-3-phosphate + Ethanolamine (R07388, EC 3.1.4.39). Catalysed by ectonucleotide pyrophosphatase/phosphodiesterase family member 2: ENPP2 (104993087); lysophospholipase D: GDPD3 (104986627), GDPD1 (105004088).
  O-1-Alk-1-enyl-2-acyl-sn-glycero-3-phosphoethanolamine <=> 1-Alkenyl-2-acylglycerol. O-1-Alk-1-enyl-2-acyl-sn-glycero-3-phosphoethanolamine + CMP <=> 1-Alkenyl-2-acylglycerol + CDP-ethanolamine (R07384, EC 2.7.8.1). Catalysed by ethanolaminephosphotransferase: SELENOI (104989054); choline/ethanolamine phosphotransferase: CEPT1 (104981644).
  O-1-Alk-1-enyl-2-acyl-sn-glycero-3-phosphoethanolamine => 2-Acyl-1-(1-alkenyl)-sn-glycero-3-phosphate. O-1-Alk-1-enyl-2-acyl-sn-glycero-3-phosphoethanolamine + H2O <=> 2-Acyl-1-(1-alkenyl)-sn-glycero-3-phosphate + Ethanolamine (R07385, EC 3.1.4.4). Catalysed by phospholipase D1/2: PLD1 (104985201), PLD2 (104993960); phospholipase D3/4: PLD3 (104995358).
  1-Alkyl-2-acetyl-sn-glycerol => 2-Acetyl-1-alkyl-sn-glycero-3-phosphocholine. CDP-choline + 1-Alkyl-2-acetyl-sn-glycerol <=> CMP + 2-Acetyl-1-alkyl-sn-glycero-3-phosphocholine (R04321, EC 2.7.8.2). Catalysed by diacylglycerol cholinephosphotransferase: CHPT1 (104998330); choline/ethanolamine phosphotransferase: CEPT1.
  2-Acetyl-1-alkyl-sn-glycero-3-phosphocholine => 1-Organyl-2-lyso-sn-glycero-3-phosphocholine. 2-Acetyl-1-alkyl-sn-glycero-3-phosphocholine + H2O <=> 1-Organyl-2-lyso-sn-glycero-3-phosphocholine + Acetate (R04452, EC 3.1.1.47). Catalysed by platelet-activating factor acetylhydrolase: PAFAH2 (104981138), PLA2G7 (105005178); platelet-activating factor acetylhydrolase IB subunit alpha: PAFAH1B1 (105003882); platelet-activating factor acetylhydrolase IB subunit beta/gamma: PAFAH1B2 (104981347), PAFAH1B3 (104990527).
  1-Organyl-2-lyso-sn-glycero-3-phosphocholine => 2-Acetyl-1-alkyl-sn-glycero-3-phosphocholine. Acetyl-CoA + 1-Organyl-2-lyso-sn-glycero-3-phosphocholine <=> CoA + 2-Acetyl-1-alkyl-sn-glycero-3-phosphocholine (R03437, EC 2.3.1.67). Catalysed by lysophosphatidylcholine acyltransferase / lyso-PAF acetyltransferase: LPCAT1 (105000992), 105003371, LPCAT2 (105004335); lysophospholipid acyltransferase: LPCAT4.
  1-Organyl-2-lyso-sn-glycero-3-phosphocholine => 1-Radyl-2-acyl-sn-glycero-3-phosphocholine. Acyl-CoA + 1-Organyl-2-lyso-sn-glycero-3-phosphocholine <=> CoA + 1-Radyl-2-acyl-sn-glycero-3-phosphocholine (R03438, EC 2.3.1.23). Catalysed by lysophosphatidylcholine acyltransferase / lyso-PAF acetyltransferase: LPCAT1, 105003371, LPCAT2.
  1-Radyl-2-acyl-sn-glycero-3-phosphocholine => 1-Organyl-2-lyso-sn-glycero-3-phosphocholine. 1-Radyl-2-acyl-sn-glycero-3-phosphocholine + H2O <=> 1-Organyl-2-lyso-sn-glycero-3-phosphocholine + Carboxylate (R07387, EC 3.1.1.4). Catalysed by secretory phospholipase A2: PLA2G1B, PLA2G3, PLA2G2E, 104981060, 104981061, PLA2G5, PLA2G2D, PLA2G2C, PLA2G2F, 104988549, PLA2G12B, PLA2G12A; phospholipase B1, membrane-associated: PLB1; cytosolic phospholipase A2: PLA2G4D, PLA2G4F, PLA2G4B, PLA2G4E, PLA2G4A; calcium-independent phospholipase A2: PLA2G6; HRAS-like suppressor 3: 104987172, 104987173, 104998649, 104998715, 104998716, 104998717.
  2-Acyl-1-alkyl-sn-glycero-3-phosphate => 1-Alkyl-2-acylglycerol. 2-Acyl-1-alkyl-sn-glycero-3-phosphate + H2O <=> 1-Alkyl-2-acylglycerol + Orthophosphate (R04162, EC 3.1.3.4). Catalysed by phospholipid phosphatase: PLPP2 (104991921), PLPP3 (105000164), PLPP1 (105001072).
  1-Alkyl-2-acylglycerol => 1-Alkyl-2-acylglycerophosphoethanolamine. CDP-ethanolamine + 1-Alkyl-2-acylglycerol <=> CMP + 1-Alkyl-2-acylglycerophosphoethanolamine (R06364, EC 2.7.8.1). Catalysed by ethanolaminephosphotransferase: SELENOI; choline/ethanolamine phosphotransferase: CEPT1.
  1-Alkyl-2-acylglycerophosphoethanolamine => O-1-Alk-1-enyl-2-acyl-sn-glycero-3-phosphoethanolamine. 1-Alkyl-2-acylglycerophosphoethanolamine + 2 Ferrocytochrome b5 + Oxygen + 2 H+ <=> O-1-Alk-1-enyl-2-acyl-sn-glycero-3-phosphoethanolamine + 2 Ferricytochrome b5 + 2 H2O (R04571, EC 1.14.19.77). Catalysed by plasmanylethanolamine desaturase: PEDS1 (104985113).
  1-Alkyl-2-acylglycerol => 1-Radyl-2-acyl-sn-glycero-3-phosphocholine. 1-Alkyl-2-acylglycerol + CDP-choline <=> 1-Radyl-2-acyl-sn-glycero-3-phosphocholine + CMP (R07389, EC 2.7.8.2). Catalysed by diacylglycerol cholinephosphotransferase: CHPT1; choline/ethanolamine phosphotransferase: CEPT1.
  Acylglycerone phosphate => O-Alkylglycerone phosphate. Acylglycerone phosphate + Long-chain alcohol <=> O-Alkylglycerone phosphate + Long-chain acid anion (R04311, EC 2.5.1.26). Catalysed by alkyldihydroxyacetonephosphate synthase: AGPS (105002926).

Name of this pathway: Ether lipid metabolism - Bison bison bison (American bison)
KEGG pathway bbis00565
Class: Metabolism > Lipid metabolism

Modules complete in this genome:
  Sulfoglycolipids biosynthesis, ceramide/1-alkyl-2-acylglycerol => sulfatide/seminolipid (M00067)
